3,4-dihydroxybenzoate biosynthesis in Streptomyces ipomoeae 91-03

Class: Aromatic compound metabolism. Proteins placed by automatic annotation (unreviewed entries).

Sub-pathway: 3,4-dihydroxybenzoate from 3-dehydroquinate
Step 2 of 2: 3-dehydroshikimate dehydratase (EC 4.2.1.118). Genes: STRIP9103_08383 (L1L3S3)
  3-dehydroshikimate = 3,4-dihydroxybenzoate + H2O [RHEA:24848]
